Coenzyme F0 biosynthesis in Methanosalsum zhilinae DSM 4017

Class: Cofactor biosynthesis. Proteins placed by automatic annotation (unreviewed entries).

Member: 5-amino-6-(D-ribitylamino)uracil--L-tyrosine 4-hydroxyphenyl transferase (EC 2.5.1.147). Genes: cofH (Mzhil_1605, F7XM51)
  5-amino-6-(D-ribitylamino)uracil + L-tyrosine + S-adenosyl-L-methionine = 5-amino-5-(4-hydroxybenzyl)-6-(D-ribitylimino)-5,6-dihydrouracil + 2-iminoacetate + 5'-deoxyadenosine + L-methionine + H(+) [RHEA:55200]
Member: 7,8-didemethyl-8-hydroxy-5-deazariboflavin synthase (EC 4.3.1.32). Genes: cofG (Mzhil_1604, F7XPL1)
  5-amino-5-(4-hydroxybenzyl)-6-(D-ribitylimino)-5,6-dihydrouracil + S-adenosyl-L-methionine = 7,8-didemethyl-8-hydroxy-5-deazariboflavin + 5'-deoxyadenosine + L-methionine + NH4(+) + H(+) [RHEA:55204]
